Adenosylcobalamin biosynthesis in Lipingzhangella halophila

Class: Cofactor biosynthesis. Proteins placed by automatic annotation (unreviewed entries).

Sub-pathway: cob(II)yrinate a,c-diamide from precorrin-2 (aerobic route)
Step 9 of 10: hydrogenobyrinic acid a,c-diamide synthase (glutamine-hydrolyzing) (EC 6.3.5.9). Genes: cobB (F4561_004105, A0A7W7W514)
  hydrogenobyrinate + 2 L-glutamine + 2 ATP + 2 H2O = hydrogenobyrinate a,c-diamide + 2 L-glutamate + 2 ADP + 2 phosphate + 2 H(+) [RHEA:12544]

Sub-pathway: cob(II)yrinate a,c-diamide from sirohydrochlorin (anaerobic route)
Step 6 of 10: cobalt-precorrin-5B (C(1))-methyltransferase (EC 2.1.1.195). Genes: cbiD (F4561_004101, A0A7W7RKP2)
  Co-precorrin-5B + S-adenosyl-L-methionine = Co-precorrin-6A + S-adenosyl-L-homocysteine [RHEA:26285]

Sub-pathway: adenosylcobalamin from cob(II)yrinate a,c-diamide
Step 2 of 7: corrinoid adenosyltransferase (EC 2.5.1.17). Genes: F4561_004540 (A0A7W7W5F9)
  2 cob(II)yrinate a,c diamide + reduced [electron-transfer flavoprotein] + 2 ATP = 2 adenosylcob(III)yrinate a,c-diamide + 2 triphosphate + oxidized [electron-transfer flavoprotein] + 3 H(+) [RHEA:11528]
  2 cob(II)alamin + reduced [electron-transfer flavoprotein] + 2 ATP = 2 adenosylcob(III)alamin + 2 triphosphate + oxidized [electron-transfer flavoprotein] + 3 H(+) [RHEA:28671]
Step 5 of 7: adenosylcobinamide-phosphate guanylyltransferase (EC 2.7.7.62); adenosylcobinamide kinase (EC 2.7.1.156). Genes: F4561_001620 (A0A7W7RFB4)
  adenosylcob(III)inamide phosphate + GTP + H(+) = adenosylcob(III)inamide-GDP + diphosphate [RHEA:22712]
  adenosylcob(III)inamide + ATP = adenosylcob(III)inamide phosphate + ADP + H(+) [RHEA:15769]
  adenosylcob(III)inamide + GTP = adenosylcob(III)inamide phosphate + GDP + H(+) [RHEA:15765]
Step 7 of 7: adenosylcobinamide-GDP ribazoletransferase (EC 2.7.8.26). Genes: cobS (F4561_001619, A0A7W7RF08)
  alpha-ribazole + adenosylcob(III)inamide-GDP = adenosylcob(III)alamin + GMP + H(+) [RHEA:16049]
  alpha-ribazole 5'-phosphate + adenosylcob(III)inamide-GDP = adenosylcob(III)alamin 5'-phosphate + GMP + H(+) [RHEA:23560]

Not placed at a step:
Other members. Genes: F4561_004093 (A0A7W7RJR0), F4561_004092 (A0A7W7RJS2), F4561_004085 (A0A7W7RJT9), cobD (F4561_004153, A0A7W7RJV2), cobQ (F4561_004152, A0A7W7RJW4), cbiM (F4561_004087, A0A7W7W3P5), F4561_004102 (A0A7W7W3Q0), cbiN (F4561_004088, A0A7W7W463), F4561_004103 (A0A7W7W467)
